Riboflavin biosynthesis in Winogradskyella ouciana

Class: Cofactor biosynthesis. Proteins placed by automatic annotation (unreviewed entries).

Sub-pathway: 2-hydroxy-3-oxobutyl phosphate from D-ribulose 5-phosphate
Step 1 of 1: 3,4-dihydroxy-2-butanone-4-phosphate synthase (EC 4.1.99.12). Genes: ribB (F1003_03855, A0A7K1G9U0)
  D-ribulose 5-phosphate = (2S)-2-hydroxy-3-oxobutyl phosphate + formate + H(+) [RHEA:18457]

Sub-pathway: 5-amino-6-(D-ribitylamino)uracil from GTP
Step 2 of 4: diaminohydroxyphosphoribosylaminopyrimidine deaminase (EC 3.5.4.26); 5-amino-6-(5-phosphoribosylamino)uracil reductase (EC 1.1.1.193). Genes: ribD (F1003_00145, A0A7K1G7R2)
  2,5-diamino-6-hydroxy-4-(5-phosphoribosylamino)-pyrimidine + H2O + H(+) = 5-amino-6-(5-phospho-D-ribosylamino)uracil + NH4(+) [RHEA:21868]
  5-amino-6-(5-phospho-D-ribitylamino)uracil + NADP(+) = 5-amino-6-(5-phospho-D-ribosylamino)uracil + NADPH + H(+) [RHEA:17845]

Sub-pathway: riboflavin from 2-hydroxy-3-oxobutyl phosphate and 5-amino-6-(D-ribitylamino)uracil
Step 1 of 2: 6,7-dimethyl-8-ribityllumazine synthase (EC 2.5.1.78). Genes: ribH (F1003_12150, A0A7K1GEF6)
  (2S)-2-hydroxy-3-oxobutyl phosphate + 5-amino-6-(D-ribitylamino)uracil = 6,7-dimethyl-8-(1-D-ribityl)lumazine + phosphate + 2 H2O + H(+) [RHEA:26152]
